L-threonine biosynthesis in Pontivivens marinum

Class: Amino-acid biosynthesis. Proteins placed by automatic annotation (unreviewed entries).

Sub-pathway: L-threonine from L-aspartate
Step 1 of 5: aspartate kinase (EC 2.7.2.4). Genes: SAMN06273572_105211 (A0A2C9CU51)
  L-aspartate + ATP = 4-phospho-L-aspartate + ADP [RHEA:23776]
Step 2 of 5: aspartate-semialdehyde dehydrogenase (EC 1.2.1.11). Genes: asd (SAMN06273572_101862, A0A2C9CP76)
  L-aspartate 4-semialdehyde + phosphate + NADP(+) = 4-phospho-L-aspartate + NADPH + H(+) [RHEA:24284]
Step 5 of 5: threonine synthase (EC 4.2.3.1). Genes: SAMN06273572_1011028 (A0A2C9CPM5)
  O-phospho-L-homoserine + H2O = L-threonine + phosphate [RHEA:10840]

Not placed at a step:
Other members. Genes: SAMN06273572_103237 (A0A2C9CSH1)
